Aromatic amino acid biosynthesis in Candidatus Nitrosocosmicus oleophilus MY3

Genome GCF_000802205.1 (Nitrososphaerota); 14 of 23 orthologous groups present.

- AroD, 3-dehydroquinate dehydratase (COG0710; EC 4.2.1.10): NMY3_RS11260 (WP_196815948.1, 235 aa)
- AroE, Shikimate 5-dehydrogenase (COG0169; EC 1.1.1.25): NMY3_RS11255 (WP_196815947.1, 298 aa)
- AroK2, Archaeal shikimate kinase (COG1685; EC 2.7.1.71): NMY3_RS11250 (WP_196815946.1, 281 aa)
- AroA, 5-enolpyruvylshikimate-3-phosphate synthase (COG0128; EC 2.5.1.19): NMY3_RS11245 (WP_196815945.1, 492 aa)
- AroC, Chorismate synthase (COG0082; EC 4.2.3.5): NMY3_RS11240 (WP_196815944.1, 369 aa)
- PheA, Chorismate mutase (COG1605; EC 5.4.99.5): NMY3_RS05495 (WP_231100406.1, 94 aa), NMY3_RS11235 (WP_196815943.1, 504 aa)
- PheA2, Prephenate dehydratase (COG0077; EC 4.2.1.51): NMY3_RS04055 (WP_196817655.1, 276 aa)
- TyrA, Prephenate dehydrogenase (COG0287; EC 1.3.1.12): NMY3_RS11230 (WP_196815942.1, 319 aa)
- TrpE, Anthranilate/para-aminobenzoate synthases component I (COG0147): NMY3_RS10235 (WP_196815765.1, 470 aa)
- PabA, Anthranilate/para-aminobenzoate synthase component II (glutamine amidotransferase) (COG0512): NMY3_RS14735 (WP_196816568.1, 196 aa)
- TrpD, Anthranilate phosphoribosyltransferase glycosyltransferase domain (COG0547; EC 2.4.2.18): NMY3_RS14730 (WP_196816567.1, 392 aa)
- TrpC, Indole-3-glycerol phosphate synthase (COG0134; EC 4.1.1.48): NMY3_RS10910 (WP_196815886.1, 280 aa)
- TrpA, Tryptophan synthase alpha chain (COG0159; EC 4.2.1.20): NMY3_RS10900 (WP_196815884.1, 276 aa)
- TrpB, Tryptophan synthase beta chain (COG0133; EC 4.2.1.20): NMY3_RS10905 (WP_196815885.1, 411 aa)
Not found in this genome: AroGA (COG2876), AroG1 (COG0722), AroG2 (COG3200), AroB (COG0337), AroQ (COG0757), AroK (COG0703), AroH (COG4401), TrpF (COG0135), TrpB2 (COG1350)
